Thiamine diphosphate biosynthesis in Corynebacterium gerontici

Class: Cofactor biosynthesis. Proteins placed by automatic annotation (unreviewed entries).

Sub-pathway: thiamine phosphate from 4-amino-2-methyl-5-diphosphomethylpyrimidine and 4-methyl-5-(2-phosphoethyl)-thiazole
Step 1 of 1: thiamine phosphate synthase (EC 2.5.1.3). Genes: thiE (CGERO_00330, A0A3G6J2S3)
  4-methyl-5-(2-phosphooxyethyl)-thiazole + 4-amino-2-methyl-5-(diphosphooxymethyl)pyrimidine + H(+) = thiamine phosphate + diphosphate [RHEA:22328]
  2-[(2R,5Z)-2-carboxy-4-methylthiazol-5(2H)-ylidene]ethyl phosphate + 4-amino-2-methyl-5-(diphosphooxymethyl)pyrimidine + 2 H(+) = thiamine phosphate + CO2 + diphosphate [RHEA:47844]
  2-(2-carboxy-4-methylthiazol-5-yl)ethyl phosphate + 4-amino-2-methyl-5-(diphosphooxymethyl)pyrimidine + 2 H(+) = thiamine phosphate + CO2 + diphosphate [RHEA:47848]
Step 1 of 1: thiamine phosphate synthase (EC 2.5.1.3); hydroxymethylpyrimidine kinase (EC 2.7.1.49); phosphooxymethylpyrimidine kinase (EC 2.7.4.7). Genes: thiD (CGERO_00260, A0A3G6J1Y7)
  2-[(2R,5Z)-2-carboxy-4-methylthiazol-5(2H)-ylidene]ethyl phosphate + 4-amino-2-methyl-5-(diphosphooxymethyl)pyrimidine + 2 H(+) = thiamine phosphate + CO2 + diphosphate [RHEA:47844]
  4-methyl-5-(2-phosphooxyethyl)-thiazole + 4-amino-2-methyl-5-(diphosphooxymethyl)pyrimidine + H(+) = thiamine phosphate + diphosphate [RHEA:22328]
  2-(2-carboxy-4-methylthiazol-5-yl)ethyl phosphate + 4-amino-2-methyl-5-(diphosphooxymethyl)pyrimidine + 2 H(+) = thiamine phosphate + CO2 + diphosphate [RHEA:47848]
  4-amino-5-hydroxymethyl-2-methylpyrimidine + ATP = 4-amino-2-methyl-5-(phosphooxymethyl)pyrimidine + ADP + H(+) [RHEA:23096]
  4-amino-2-methyl-5-(phosphooxymethyl)pyrimidine + ATP = 4-amino-2-methyl-5-(diphosphooxymethyl)pyrimidine + ADP [RHEA:19893]

Sub-pathway: thiamine diphosphate from thiamine phosphate
Step 1 of 1: thiamine-phosphate kinase (EC 2.7.4.16). Genes: thiL (CGERO_04980, A0A3G6IZV0)
  thiamine phosphate + ATP = thiamine diphosphate + ADP [RHEA:15913]

Not placed at a step:
Member: glycine oxidase (EC 1.4.3.19). Genes: thiO (CGERO_00350, A0A3G6J0D4)
  glycine + O2 + H2O = glyoxylate + H2O2 + NH4(+) [RHEA:11532]
Member: phosphomethylpyrimidine synthase (EC 4.1.99.17). Genes: thiC (CGERO_00355, A0A3G6IXB0)
  5-amino-1-(5-phospho-beta-D-ribosyl)imidazole + S-adenosyl-L-methionine = 4-amino-2-methyl-5-(phosphooxymethyl)pyrimidine + CO + 5'-deoxyadenosine + formate + L-methionine + 3 H(+) [RHEA:24840]
Member: thiazole synthase (EC 2.8.1.10). Genes: thiG (CGERO_00340, A0A3G6IXN8)
  [ThiS sulfur-carrier protein]-C-terminal-Gly-aminoethanethioate + 2-iminoacetate + 1-deoxy-D-xylulose 5-phosphate = [ThiS sulfur-carrier protein]-C-terminal Gly-Gly + 2-[(2R,5Z)-2-carboxy-4-methylthiazol-5(2H)-ylidene]ethyl phosphate + 2 H2O + H(+) [RHEA:26297]
